A KEGG organism pathway
Organism: Mesorhizobium huakuii (Prokaryotes > Bacteria > Alphaproteobacteria > Mesorhizobium)
Projected from a reference pathway through KEGG orthologs, so not all of it need apply to this organism.

Genes
  rpoB (MCHK_2073): DNA-directed RNA polymerase subunit beta [K03043; EC 2.7.7.6]
  rpoC (MCHK_2074): DNA-directed RNA polymerase subunit beta' [K03046; EC 2.7.7.6]
  MCHK_2107: DNA-directed RNA polymerase subunit alpha [K03040; EC 2.7.7.6]
  MCHK_1197: DNA-directed RNA polymerase subunit omega [K03060; EC 2.7.7.6]

This pathway is RNA polymerase - Mesorhizobium huakuii.
KEGG pathway mhua03020
Class: Genetic Information Processing > Transcription
